Organism: Conexibacter woesei DSM 14684, genome GCF_000025265.1 (Actinomycetota); 8 of 10 orthologous groups of one pathway present.

- ThrA, Homoserine dehydrogenase (COG0460; EC 1.1.1.3): CWOE_RS08945 (WP_012933269.1, 410 aa)
  (1) L-homoserine + NAD(+) = L-aspartate 4-semialdehyde + NADH + H(+). (2) L-homoserine + NADP(+) = L-aspartate 4-semialdehyde + NADPH + H(+)
- MetC, Cystathionine gamma-synthase (COG0626; EC 2.5.1.48): CWOE_RS04545 (WP_012932395.1, 359 aa), CWOE_RS08400 (WP_012933162.1, 410 aa)
  O-succinyl-L-homoserine + L-cysteine = L,L-cystathionine + succinate + H(+)
- MET2, Homoserine O-acetyltransferase (COG2021; EC 2.3.1.31): CWOE_RS03555 (WP_012932198.1, 394 aa)
  L-homoserine + acetyl-CoA = O-acetyl-L-homoserine + CoA
- MET17, O-acetylhomoserine sulfhydrylase (COG2873; EC 2.5.1.49): CWOE_RS03550 (WP_012932197.1, 436 aa)
  O-acetyl-L-homoserine + methanethiol = L-methionine + acetate + H(+)
- MetE, Methionine synthase II (cobalamin-independent) (COG0620; EC 2.1.1.14): CWOE_RS08590 (WP_012933199.1, 770 aa), CWOE_RS14005 (WP_012934278.1, 395 aa), CWOE_RS14025 (WP_012934282.1, 396 aa), CWOE_RS22045 (WP_012935858.1, 398 aa)
  5-methyltetrahydropteroyltri-L-glutamate + L-homocysteine = tetrahydropteroyltri-L-glutamate + L-methionine
- MetH1, Methionine synthase I (cobalamin-dependent), methyltransferase domain (COG0646; EC 2.1.1.13): CWOE_RS08070 (WP_012933096.1, 1189 aa)
  (6S)-5-methyl-5,6,7,8-tetrahydrofolate + L-homocysteine = (6S)-5,6,7,8-tetrahydrofolate + L-methionine
- MetH2, Methionine synthase I, cobalamin-binding domain (COG1410; EC 2.1.1.13): CWOE_RS08070 (WP_012933096.1, 1189 aa)
  (6S)-5-methyl-5,6,7,8-tetrahydrofolate + L-homocysteine = (6S)-5,6,7,8-tetrahydrofolate + L-methionine
- MetK, S-adenosylmethionine synthetase (COG0192; EC 2.5.1.6): CWOE_RS18665 (WP_012935197.1, 408 aa), CWOE_RS21860 (WP_012935822.1, 410 aa)
  L-methionine + ATP + H2O = S-adenosyl-L-methionine + phosphate + diphosphate
Not found in this genome: MetA (COG1897), MetK2 (COG1812)

Pathway or system: Methionine biosynthesis.
